# signalling > G-proteins;misc > dynamin

Organism: Chlamydomonas reinhardtii
Source: MapMan bin assignment (MapMan 3, JGI v5.5)

Genes assigned to this bin (1):
- CHLRE_05g245950v5 (uncharacterized protein)

Parent bin: signalling > G-proteins;misc
